A KEGG organism pathway
Organism: Cysteiniphilum sp. QT6929 (Prokaryotes > Bacteria > other Gammaproteobacteria > Cysteiniphilum)
Projected from a reference pathway through KEGG orthologs, so not all of it need apply to this organism.

Reaction sequence 1
Step 1: Pyruvate + Thiamin diphosphate => 2-(alpha-Hydroxyethyl)thiamine diphosphate. Pyruvate + Thiamin diphosphate <=> 2-(alpha-Hydroxyethyl)thiamine diphosphate + CO2 (R00014, EC 1.2.4.1). Catalysed by pyruvate dehydrogenase E1 component: aceE (NYP54_02860).
Step 2: 2-(alpha-Hydroxyethyl)thiamine diphosphate + Enzyme N6-(lipoyl)lysine <=> [Dihydrolipoyllysine-residue acetyltransferase] S-acetyldihydrolipoyllysine + Thiamin diphosphate (R03270, EC 1.2.4.1). Catalysed by pyruvate dehydrogenase E1 component: aceE.
Step 3: [Dihydrolipoyllysine-residue acetyltransferase] S-acetyldihydrolipoyllysine <=> Acetyl-CoA + Enzyme N6-(dihydrolipoyl)lysine. Acetyl-CoA + Enzyme N6-(dihydrolipoyl)lysine <=> CoA + [Dihydrolipoyllysine-residue acetyltransferase] S-acetyldihydrolipoyllysine (R02569, EC 2.3.1.12). Catalysed by pyruvate dehydrogenase E2 component (dihydrolipoyllysine-residue acetyltransferase): aceF (NYP54_02855).
  Alternative to steps 1-3: Pyruvate => Acetyl-CoA. Pyruvate + CoA + NAD+ <=> Acetyl-CoA + CO2 + NADH + H+ (R00209, EC 1.2.1.104). Catalysed by pyruvate dehydrogenase E1 component: aceE; dihydrolipoyl dehydrogenase: lpdA (NYP54_02850); pyruvate dehydrogenase E2 component (dihydrolipoyllysine-residue acetyltransferase): aceF.
Step 4: Enzyme N6-(dihydrolipoyl)lysine <=> Enzyme N6-(lipoyl)lysine. Enzyme N6-(dihydrolipoyl)lysine + NAD+ <=> Enzyme N6-(lipoyl)lysine + NADH + H+ (R07618, EC 1.8.1.4). Catalysed by dihydrolipoyl dehydrogenase: lpdA.

Reaction sequence 2 (genes listed for only part of it)
Step 1: alpha-D-Glucose => alpha-D-Glucose 6-phosphate. ATP + alpha-D-Glucose <=> ADP + alpha-D-Glucose 6-phosphate (R01786, EC 2.7.1.2). Catalysed by glucokinase: NYP54_01315; glucokinase: NYP54_08270.
Step 2: alpha-D-Glucose 6-phosphate <=> D-Fructose 6-phosphate (R13199, EC 5.3.1.9). Catalysed by glucose-6-phosphate isomerase: pgi (NYP54_04130).
Step 3: D-Fructose 6-phosphate => D-Fructose 1,6-bisphosphate. Reaction R00756 or R05805. No gene is listed for this step.
Step 4: D-Fructose 1,6-bisphosphate <=> Glycerone phosphate + D-Glyceraldehyde 3-phosphate (R01068, EC 4.1.2.13). Catalysed by fructose-bisphosphate aldolase, class II: fba (NYP54_10680).
Step 5: Glycerone phosphate <=> D-Glyceraldehyde 3-phosphate. D-Glyceraldehyde 3-phosphate <=> Glycerone phosphate (R01015, EC 5.3.1.1). Catalysed by triosephosphate isomerase (TIM): tpiA (NYP54_08835).
Step 6: D-Glyceraldehyde 3-phosphate <=> 3-Phospho-D-glyceroyl phosphate. D-Glyceraldehyde 3-phosphate + Orthophosphate + NAD+ <=> 3-Phospho-D-glyceroyl phosphate + NADH + H+ (R01061, EC 1.2.1.12). Catalysed by glyceraldehyde 3-phosphate dehydrogenase (phosphorylating): gap (NYP54_10665).
Step 7: 3-Phospho-D-glyceroyl phosphate <=> 3-Phospho-D-glycerate. ATP + 3-Phospho-D-glycerate <=> ADP + 3-Phospho-D-glyceroyl phosphate (R01512, EC 2.7.2.3). Catalysed by phosphoglycerate kinase: NYP54_10670.
Step 8: 3-Phospho-D-glycerate <=> 2-Phospho-D-glycerate. 2-Phospho-D-glycerate <=> 3-Phospho-D-glycerate (R01518, EC 5.4.2.12). Catalysed by 2,3-bisphosphoglycerate-independent phosphoglycerate mutase: gpmI (NYP54_05890).
Step 9: 2-Phospho-D-glycerate <=> Phosphoenolpyruvate. Reaction R00658. No gene is listed for this step.
Step 10: Phosphoenolpyruvate => Pyruvate. ATP + Pyruvate <=> ADP + Phosphoenolpyruvate (R00200, EC 2.7.1.40). Catalysed by pyruvate kinase: pyk (NYP54_10675).

Reaction sequence 3 (genes listed for only part of it)
Step 1: Oxaloacetate => Phosphoenolpyruvate. ATP + Oxaloacetate <=> ADP + Phosphoenolpyruvate + CO2 (R00341, EC 4.1.1.49). Catalysed by phosphoenolpyruvate carboxykinase (ATP): pckA (NYP54_02475).
Step 2: Phosphoenolpyruvate <=> 2-Phospho-D-glycerate. Reaction R00658. No gene is listed for this step.
Step 3: 2-Phospho-D-glycerate <=> 3-Phospho-D-glycerate. Reaction R01518 (gpmI), as in step 8 of reaction sequence 2.
Step 4: 3-Phospho-D-glycerate <=> 3-Phospho-D-glyceroyl phosphate. Reaction R01512 (NYP54_10670), as in step 7 of reaction sequence 2.
Step 5: 3-Phospho-D-glyceroyl phosphate <=> D-Glyceraldehyde 3-phosphate. Reaction R01061 (gap), as in step 6 of reaction sequence 2.
Step 6: D-Glyceraldehyde 3-phosphate <=> Glycerone phosphate. Reaction R01015 (tpiA), as in step 5 of reaction sequence 2.
Step 7: Glycerone phosphate + D-Glyceraldehyde 3-phosphate <=> D-Fructose 1,6-bisphosphate. Reaction R01068 (fba), as in step 4 of reaction sequence 2.
Step 8: D-Fructose 1,6-bisphosphate => D-Fructose 6-phosphate. D-Fructose 1,6-bisphosphate + H2O <=> D-Fructose 6-phosphate + Orthophosphate (R00762, EC 3.1.3.11). Catalysed by fructose-1,6-bisphosphatase II: glpX (NYP54_08820).

Further reactions
  beta-D-Glucose => beta-D-Glucose 6-phosphate. ATP + beta-D-Glucose <=> ADP + beta-D-Glucose 6-phosphate (R01600, EC 2.7.1.2). Catalysed by glucokinase: NYP54_01315; glucokinase: NYP54_08270.
  alpha-D-Glucose 6-phosphate <=> beta-D-Glucose 6-phosphate (R02739, EC 5.3.1.9). Catalysed by glucose-6-phosphate isomerase: pgi.
  alpha-D-Glucose 6-phosphate <=> beta-D-Fructose 6-phosphate (R02740, EC 5.3.1.9). Catalysed by glucose-6-phosphate isomerase: pgi.
  Acetate => Acetyl-CoA. ATP + Acetate + CoA <=> AMP + Diphosphate + Acetyl-CoA (R00235, EC 6.2.1.1). Catalysed by acetyl-CoA synthetase: NYP54_00185, acs (NYP54_10695).
  D-Glucose 1-phosphate <=> alpha-D-Glucose 6-phosphate (R00959, EC 5.4.2.2). Catalysed by phosphomannomutase / phosphoglucomutase: NYP54_03690.

The pathway described above: Glycolysis / Gluconeogenesis - Cysteiniphilum sp. QT6929
KEGG pathway cys00010
Class: Metabolism > Carbohydrate metabolism

Glycolysis is the process of converting glucose into pyruvate and generating small amounts of ATP (energy) and NADH (reducing power). It is a central pathway that produces important precursor metabolites: six-carbon compounds of glucose-6P and fructose-6P and three-carbon compounds of glycerone-P, glyceraldehyde-3P, glycerate-3P, phosphoenolpyruvate, and pyruvate. Acetyl-CoA, another important precursor metabolite, is produced by oxidative decarboxylation of pyruvate. When the enzyme genes of this pathway are examined in completely sequenced genomes, the reaction steps of three-carbon compounds from glycerone-P to pyruvate form a conserved core module, which is found in almost all organisms and which sometimes contains operon structures in bacterial genomes. Gluconeogenesis is a synthesis pathway of glucose from noncarbohydrate precursors. It is essentially a reversal of glycolysis with minor variations of alternative paths.

Modules complete in this genome
  Pyruvate oxidation, pyruvate => acetyl-CoA (M00307)
